Citric Acid Cycle in Arcobacter lekithochrous LFT 1 7
Subsystem of EMBL GEMs Arcobacter lekithochrous LFT 1 7, a genome-scale metabolic model of Arcobacter lekithochrous LFT 1 7. It holds 7 reactions and 7 genes.
The model file names no subsystems; reactions are grouped by the subsystem or pathway that their identifiers have in BiGG, VMH, KEGG or MetaCyc, so a group may be only a fragment of its pathway.

- Fumarate + H2O <-> L-Malate in the cytosol. Fumarase (EC 4.2.1.2), encoded by WP_071625809.1 or WP_071626949.1.
- L-Malate + NAD+ <-> H+ + NADH + Oxaloacetate in the cytosol. Malate dehydrogenase (EC 1.1.1.37), encoded by WP_071625190.1.
- Acetyl-CoA + H2O + Oxaloacetate -> Citrate + CoA + H+ in the cytosol. Citrate synthase (EC 2.3.3.3), encoded by WP_071627639.1.
- Citrate <-> Isocitrate in the cytosol. Aconitase (EC 4.2.1.3), encoded by WP_071625131.1 or WP_071625803.1.
- Cis-Aconitate + H2O <-> Isocitrate in the cytosol. Aconitase (half-reaction B, Isocitrate hydro-lyase) (EC 4.2.1.3), encoded by WP_071625131.1 or WP_071625803.1.
- Isocitrate + NADP+ <-> 2-Oxoglutarate + CO2 + NADPH in the cytosol. Isocitrate dehydrogenase (NADP) (EC 1.1.1.42), encoded by WP_071625191.1.
- Citrate <-> Cis-Aconitate + H2O in the cytosol. Aconitase (half-reaction A, Citrate hydro-lyase) (EC 4.2.1.3), encoded by WP_071625131.1 or WP_071625803.1.

Genes: WP_071625131.1, WP_071625803.1, WP_071627639.1, WP_071625809.1, WP_071626949.1, WP_071625191.1, WP_071625190.1